One subsystem of AGORA2 Enterococcus faecalis ERR2221315, a genome-scale metabolic model of Enterococcus faecalis ERR2221315, version 2.01: 14 reactions and 18 genes.

reaction | equation | compartment | EC | gene rule | PMID
5-deoxyadenosine nuclosidase | 5-Deoxyadenosine + H2O -> 5-deoxyribose + Adenine | cytosol | - | - | -
Adenosylmethionine Decarboxylase | S-Adenosyl-L-methionine + H+ -> S-Adenosylmethioninamine + CO2 | cytosol | 4.1.1.50 | - | -
Agmantine deiminase | agmatinium(2+) + H2O -> N-Carbamoylputrescine + Ammonium | cytosol | 3.5.3.12 | ERR2221315.contigs.RAST.CDS.1639 | -
Arginine deiminase | L-arginine + H2O -> L-citrulline + Ammonium | cytosol | 3.5.3.6 | ERR2221315.contigs.RAST.CDS.921 | -
Carbamate kinase | ATP + CO2 + Ammonium <-> ADP + Carbamoyl phosphate + 2 H+ | cytosol | 2.7.2.2 | ERR2221315.contigs.RAST.CDS.1640 or ERR2221315.contigs.RAST.CDS.2147 or ERR2221315.contigs.RAST.CDS.919 or ERR2221315.contigs.RAST.CDS.1270 | -
L-Erythro-4-Hydroxyglutamate:2-Oxoglutarate Aminotransferase | 2-Oxoglutarate + erythro-4-hydroxy-L-glutamate(1-) -> 4-hydroxy-2-oxoglutarate(2-) + L-glutamate | cytosol | 2.6.1.1 | ERR2221315.contigs.RAST.CDS.2289 or ERR2221315.contigs.RAST.CDS.910 or ERR2221315.contigs.RAST.CDS.2650 | -
2-dehydro-3-deoxy-phosphogluconate aldolase | 4-hydroxy-2-oxoglutarate(2-) <-> glyoxylate + Pyruvate | cytosol | 4.1.2.14 | (ERR2221315.contigs.RAST.CDS.2182 or ERR2221315.contigs.RAST.CDS.1146) and (ERR2221315.contigs.RAST.CDS.1146 or ERR2221315.contigs.RAST.CDS.2182) | -
glutamate 5-kinase | ATP + L-glutamate -> ADP + L-Glutamate 5-phosphate | cytosol | 2.7.2.11 | ERR2221315.contigs.RAST.CDS.983 | -
Glutamate-5-semialdehyde dehydrogenase, reversible | L-Glutamate 5-phosphate + H+ + NADPH <-> L-Glutamate 5-semialdehyde + NADP+ + phosphate | cytosol | 1.2.1.41 | ERR2221315.contigs.RAST.CDS.984 | -
methylthioadenosine nucleosidase | 5-Methylthioadenosine + H2O -> 5-Methylthio-D-ribose + Adenine | cytosol | 3.2.2.16 | ERR2221315.contigs.RAST.CDS.1378 and ERR2221315.contigs.RAST.CDS.1378 | -
ornithine cyclodeaminase | Ornithine -> Ammonium + L-proline | cytosol | 4.3.1.12 | ERR2221315.contigs.RAST.CDS.782 or ERR2221315.contigs.RAST.CDS.909 | -
L-ProlineNADP+ 5-oxidoreductase | NADP+ + L-proline <-> 1-Pyrroline-5-carboxylate + 2 H+ + NADPH | cytosol | 1.5.1.2 | ERR2221315.contigs.RAST.CDS.2717 or ERR2221315.contigs.RAST.CDS.2337 | -
L-ProlineNAD+ 5-Oxidoreductase | NAD+ + L-proline -> 1-Pyrroline-5-carboxylate + 2 H+ + NADH | cytosol | 1.5.1.2, 1.5.99.8 | ERR2221315.contigs.RAST.CDS.2337 or ERR2221315.contigs.RAST.CDS.2717 | -
ornithine transaminase | 2-Oxoglutarate + Ornithine -> L-Glutamate 5-semialdehyde + L-glutamate | cytosol | 2.6.1.13 | - | -

Subsystem: Arginine and proline metabolism